EMBL GEMs Microbacterium testaceum StLB037: Pyruvate metabolism
Organism: Microbacterium testaceum StLB037
9 reactions and 9 genes.
The model file names no subsystems; reactions are grouped by the subsystem or pathway that their identifiers have in BiGG, VMH, KEGG or MetaCyc, so a group may be only a fragment of its pathway.

reaction | equation | compartment | EC | gene rule | PMID
Acetate kinase | Acetate + ATP <-> Acetyl phosphate + ADP | cytosol | 2.7.2.15 | WP_013585714.1 | -
Phosphotransacetylase | Acetyl-CoA + Phosphate <-> Acetyl phosphate + CoA | cytosol | 2.3.1.8 | WP_013585713.1 | -
Acetyl-CoA synthetase | Acetate + ATP + CoA -> Acetyl-CoA + AMP + Diphosphate | cytosol | 6.2.1.1 | WP_013585755.1 | -
Aldose reductase (acetol) | Acetol + H+ + NADPH -> (S)-Propane-1,2-diol + NADP+ | cytosol | - | - | -
(S)-Malate:(acceptor) oxidoreductase | FAD + L-Malate -> FADH2 + Oxaloacetate | cytosol | 1.1.5.4 | WP_013585735.1 | -
Oxaloacetate decarboxylase | H+ + Oxaloacetate -> CO2 + Pyruvate | cytosol | 4.1.1.3 | WP_013584221.1 | -
Pyruvate flavodoxin oxidoreductase | CoA + H+ + Pyruvate + Flavodoxin (oxidized) - obsolete -> Acetyl-CoA + CO2 + Flavodoxin (reduced) - obsolete | cytosol | 1.2.7.-, 1.2.7.1 | MTE01_RS02820 [WP_013583439_1] and WP_013584920.1 | -
Alcohol dehydrogenase  reverse rxn  acetaldehyde   ethanol | Acetaldehyde + H+ + NADH -> Ethanol + NAD+ | cytosol | 1.1.1.71 | WP_013584740.1 | -
Alcohol dehydrogenase (ethanol) | Ethanol + NAD+ <-> Acetaldehyde + H+ + NADH | cytosol | 1.1.1.71 | WP_013584616.1 | -